Carbohydrate-active enzymes of one genome, by CAZy family (locus or protein name [GenBank protein]).
Glycoside Hydrolases (GH) in 77 proteins; GlycosylTransferases (GT) in 72 proteins; Polysaccharide Lyases (PL) in 3 proteins; Carbohydrate Esterases (CE) in 6 proteins; Carbohydrate-Binding Modules (CBM) in 10 proteins

GH1
  Kim5_CH04002 [ARQ60006.1]
GH2
  Kim5_CH02585 [ARQ58630.1]
  Kim5_CH04412 [ARQ60400.1]
  Kim5_CH04068 (LacZ) [ARQ60072.1]
GH3
  Kim5_CH01956 (NagZ) [ARQ58024.1]
  Kim5_PC00483 (Bgls-2) [ARQ61894.1]
  Kim5_PA00108 (Bgls-1) [ARQ60582.1]
  Kim5_PB00302 [ARQ61265.1]
GH4
  Kim5_PB00108 (Agal-2) [ARQ61072.1]
  Kim5_PB00103 (Agal-1) [ARQ61067.1]
GH5
  Kim5_CH00246 [ARQ56368.1]
GH8
  Kim5_CH01672 [ARQ57765.1]
GH10
  Kim5_CH03484 [ARQ59506.1]
GH13
  Kim5_CH00723 (AglA) [ARQ56832.1]
  Kim5_CH03363 [ARQ59387.1]
  Kim5_CH02395 (Tres-1) [ARQ58445.1]
  Kim5_CH03559 (fragment) [ARQ59581.1]
  Kim5_CH03558 (Tres-2) [ARQ59580.1]
  Kim5_PB00008 (TreY) [ARQ60975.1]
  Kim5_PC00265 [ARQ61676.1]
GH15
  Kim5_PC00450 [ARQ61861.1]
GH16
  Kim5_CH03655 [ARQ59676.1]
GH19
  Kim5_CH01447 [ARQ57544.1]
  Kim5_CH00761 [ARQ56869.1]
GH20
  Kim5_PB00386 [ARQ61349.1]
  Kim5_CH04050 (fragment) [ARQ60054.1]
GH23
  Kim5_CH03073 [ARQ59108.1]
  Kim5_CH01517 [ARQ57613.1]
  Kim5_CH03078 [ARQ59113.1]
  Kim5_CH01929 [ARQ58000.1]
GH25
  Kim5_CH02381 [ARQ58431.1]
  Kim5_CH01563 [ARQ57656.1]
  Kim5_CH03082 [ARQ59117.1]
GH26
  Kim5_CH00077 [ARQ56205.1]
GH28
  Kim5_PC00285 [ARQ61696.1]
GH29
  Kim5_PC00293 [ARQ61704.1]
  Kim5_PD00047 [ARQ62055.1]
GH32
  Kim5_PD00501 [ARQ62505.1]
  Kim5_PC00039 [ARQ61450.1]
GH33
  neuraminidase [ARQ62321.1]
GH38
  Kim5_PC00494 [ARQ61905.1]
GH39
  Kim5_PD00055 [ARQ62063.1]
GH42
  Kim5_CH02800 [ARQ58844.1]
GH43+CBM91
  Kim5_CH02581 (XynB) [ARQ58626.1]
GH51
  Kim5_PB00178 (AbfA) [ARQ61142.1]
GH63
  Kim5_CH01189 [ARQ57292.1]
GH77
  Kim5_PC00246 [ARQ61657.1]
GH78
  Kim5_PD00043 [ARQ62051.1]
GH88
  Kim5_PC00309 (UgL) [ARQ61720.1]
GH91
  Kim5_PD00500 [ARQ62504.1]
GH102
  Kim5_CH00010 [ARQ56145.1]
GH103
  Kim5_CH00137 [ARQ56263.1]
  Kim5_CH03083 [ARQ59118.1]
  Kim5_CH04466 [ARQ60453.1]
  Kim5_CH03904 [ARQ59910.1]
GH105
  Kim5_PC00286 [ARQ61697.1]
GH127
  Kim5_CH04199 [ARQ60190.1]
GH141
  Kim5_PD00356 [ARQ62361.1]
GH144
  Kim5_CH04424 [ARQ60412.1]
GH154
  Kim5_CH00080 [ARQ56208.1]
  Kim5_PC00313 [ARQ61724.1]
GH176
  Kim5_CH01395 [ARQ57494.1]
GHnc
  Kim5_CH02751 (fragment) [ARQ58795.1]
  Kim5_CH02750 [ARQ58794.1]
  Kim5_CH00585 [ARQ56697.1]
  Kim5_CH00701 [ARQ56810.1]
  Kim5_CH03501 [ARQ59523.1]
GHnc+GH13
  Kim5_PC00266 (GlgE) [ARQ61677.1]
GT1
  Kim5_CH03497 (fragment) [ARQ59519.1]
  Kim5_PB00040 [ARQ61005.1]
  Kim5_PB00038 [ARQ61003.1]
  Kim5_CH03496 (fragment) [ARQ59518.1]
GT2
  Kim5_CH00893 [ARQ57000.1]
  Kim5_CH00288 [ARQ56408.1]
  Kim5_CH01488 [ARQ57585.1]
  Kim5_CH01670 [ARQ57763.1]
  Kim5_CH00872 [ARQ56979.1]
  Kim5_CH02962 [ARQ59003.1]
  Kim5_CH00621 [ARQ56731.1]
  Kim5_CH00075 [ARQ56203.1]
  Kim5_CH01652 [ARQ57745.1]
  Kim5_CH00897 [ARQ57004.1]
  Kim5_CH03468 [ARQ59490.1]
  Kim5_PD00353 [ARQ62358.1]
  Kim5_CH03472 [ARQ59494.1]
  Kim5_CH03493 [ARQ59515.1]
  Kim5_CH03489 [ARQ59511.1]
  Kim5_CH03470 [ARQ59492.1]
  Kim5_PA00405 (NodC) [ARQ60869.1]
  Kim5_CH03487 [ARQ59509.1]
  Kim5_CH03491 [ARQ59513.1]
  Kim5_PB00329 [ARQ61292.1]
  Kim5_CH03492 [ARQ59514.1]
GT2+CEnc
  Kim5_CH03469 [ARQ59491.1]
GT4
  Kim5_CH01394 [ARQ57493.1]
  Kim5_CH03237 (LpcC) [ARQ59267.1]
  Kim5_CH03373 [ARQ59397.1]
  Kim5_CH02904 [ARQ58947.1]
  Kim5_CH00871 [ARQ56978.1]
  Kim5_CH01686 [ARQ57778.1]
  Kim5_CH03485 [ARQ59507.1]
  Kim5_CH04415 (GumH) [ARQ60403.1]
  Kim5_PB00039 [ARQ61004.1]
  Kim5_PD00343 [ARQ62348.1]
  Kim5_CH03658 [ARQ59679.1]
  Kim5_CH03488 (WcaL) [ARQ59510.1]
  Kim5_PD00351 [ARQ62356.1]
  Kim5_PB00056 [ARQ61021.1]
  Kim5_CH04413 [ARQ60401.1]
  Kim5_CH03657 [ARQ59678.1]
  Kim5_PD00352 [ARQ62357.1]
GT5
  Kim5_CH03951 (GlgA) [ARQ59956.1]
GT8
  Kim5_CH03255 [ARQ59283.1]
  Kim5_CH03667 [ARQ59688.1]
  Kim5_CH03791 [ARQ59800.1]
GT19
  Kim5_CH02081 (LpxB) [ARQ58138.1]
GT20
  Kim5_CH00505 (OtsA) [ARQ56620.1]
GT23
  Kim5_PA00414 (fragment) [ARQ60878.1]
GT26
  Kim5_CH00716 [ARQ56825.1]
  Kim5_PD00357 [ARQ62362.1]
GT28
  Kim5_CH03060 (MurG) [ARQ59096.1]
GT30
  Kim5_CH00962 [ARQ57068.1]
GT35
  Kim5_CH03948 (GlgP) [ARQ59953.1]
GT41
  Kim5_CH00692 [ARQ56801.1]
GT51
  Kim5_CH01774 (MrcA) [ARQ57858.1]
  Kim5_CH01257 [ARQ57358.1]
  Kim5_CH00162 [ARQ56287.1]
  Kim5_CH01425 [ARQ57522.1]
  Kim5_CH04378 (MtgA) [ARQ60366.1]
  Kim5_PB00009 [ARQ60976.1]
GT83
  Kim5_CH01487 [ARQ57584.1]
  Kim5_CH01489 [ARQ57586.1]
  Kim5_CH01486 [ARQ57583.1]
GT84+GH189+GH94
  Kim5_CH04363 (NdvB) [ARQ60351.1]
GT119
  Kim5_CH03061 (FtsW) [ARQ59097.1]
GT121
  Kim5_PD00289 [ARQ62294.1]
GTnc
  Kim5_CH00989 [ARQ57095.1]
  Kim5_CH03662 [ARQ59683.1]
  Kim5_CH03668 [ARQ59689.1]
  Kim5_PC00564 [ARQ61974.1]
PL3
  Kim5_PA00132 [ARQ60605.1]
PL33
  Kim5_PC00306 [ARQ61717.1]
PLnc
  Kim5_CH02029 [ARQ58087.1]
CE4
  Kim5_CH01594 (fragment) [ARQ57687.1]
  Kim5_CH03415 [ARQ59439.1]
  Kim5_PA00406 (NodB) [ARQ60870.1]
CE9
  Kim5_CH04403 (NagA) [ARQ60391.1]
CE11
  Kim5_CH03051 (LpxC) [ARQ59088.1]
CBM48+GH13
  Kim5_CH03953 (Glgx-1) [ARQ59958.1]
  Kim5_PB00200 (Glgx-2) [ARQ61164.1]
  Kim5_PC00264 (Glgβ-2) [ARQ61675.1]
  Kim5_CH03949 (Glgβ-1) [ARQ59954.1]
  Kim5_CH03555 [ARQ59577.1]
  Kim5_PC00247 (TreZ) [ARQ61658.1]
CBM50
  Kim5_CH01553 [ARQ57647.1]
  Kim5_CH03897 [ARQ59903.1]
CBM50+CBM50
  Kim5_CH01965 [ARQ58033.1]

The entry described above is Rhizobium sp. Kim5.